Organism: Brassica oleracea
Source: MapMan bin assignment (PLAZA 5.0)

Genes assigned to this bin (1):
- BolC6t38311H

MapMan bin: Coenzyme metabolism > tetrahydrofolate metabolism > tetrahydrofolate (THF) interconversions > 5,10-methenyl-THF synthetase
Identifier: 7.5.7.3
Parent bin: Coenzyme metabolism > tetrahydrofolate metabolism > tetrahydrofolate (THF) interconversions
